A KEGG organism pathway
Organism: Pseudomonas savastanoi pv. phaseolicola 1448A (Prokaryotes > Bacteria > other Gammaproteobacteria > Pseudomonas)
The steps and any description are KEGG's general ones. This genome's genes are matched to them by orthology.

Reaction sequence 1
(1) L-Glutamate => L-Glutamyl-tRNA(Glu). tRNA(Glu) + L-Glutamate + ATP <=> L-Glutamyl-tRNA(Glu) + Diphosphate + AMP (R05578, EC 6.1.1.17). Catalysed by glutamyl-tRNA synthetase: gltX (PSPPH_1942).
(2) L-Glutamyl-tRNA(Glu) => (S)-4-Amino-5-oxopentanoate. L-Glutamyl-tRNA(Glu) + NADPH + H+ <=> (S)-4-Amino-5-oxopentanoate + tRNA(Glu) + NADP+ (R04109, EC 1.2.1.70). Catalysed by glutamyl-tRNA reductase: hemA (PSPPH_0996).
(3) (S)-4-Amino-5-oxopentanoate => 5-Aminolevulinate. 5-Aminolevulinate <=> (S)-4-Amino-5-oxopentanoate (R02272, EC 5.4.3.8). Catalysed by glutamate-1-semialdehyde 2,1-aminomutase: PSPPH_2738, PSPPH_2771, hemL (PSPPH_4384).
(4) 5-Aminolevulinate => Porphobilinogen. 2 5-Aminolevulinate <=> Porphobilinogen + 2 H2O (R00036, EC 4.2.1.24). Catalysed by porphobilinogen synthase: hemB (PSPPH_0279).
(5) Porphobilinogen => Hydroxymethylbilane. 4 Porphobilinogen + H2O <=> Hydroxymethylbilane + 4 Ammonia (R00084, EC 2.5.1.61). Catalysed by hydroxymethylbilane synthase: hemC (PSPPH_0067).
(6) Hydroxymethylbilane => Uroporphyrinogen III. Hydroxymethylbilane <=> Uroporphyrinogen III + H2O (R03165, EC 4.2.1.75). Catalysed by uroporphyrinogen-III synthase: hemD (PSPPH_0066).
(7) Uroporphyrinogen III => Coproporphyrinogen III. Uroporphyrinogen III <=> Coproporphyrinogen III + 4 CO2 (R03197, EC 4.1.1.37). Catalysed by uroporphyrinogen decarboxylase: hemE (PSPPH_0404).
(8) Coproporphyrinogen III => Protoporphyrinogen IX. Coproporphyrinogen III + Oxygen <=> Protoporphyrinogen IX + 2 CO2 + 2 H2O (R03220, EC 1.3.3.3). Catalysed by coproporphyrinogen III oxidase: hemF (PSPPH_0026). Alternatively: Coproporphyrinogen III + 2 S-Adenosyl-L-methionine <=> Protoporphyrinogen IX + 2 CO2 + 2 L-Methionine + 2 5'-Deoxyadenosine (R06895, EC 1.3.98.3). Catalysed by oxygen-independent coproporphyrinogen III oxidase: hemN (PSPPH_3349).
(9) Protoporphyrinogen IX => Protoporphyrin. Protoporphyrinogen IX + 3 Acceptor <=> Protoporphyrin + 3 Reduced acceptor (R12605, EC 1.3.99.-). Catalysed by protoporphyrinogen IX oxidase: PSPPH_0683.
(10) Protoporphyrin => Heme. Protoporphyrin + Fe2+ <=> Heme + 2 H+ (R00310, EC 4.98.1.1). Catalysed by protoporphyrin/coproporphyrin ferrochelatase: hemH (PSPPH_1016).

Reaction sequence 2
(1) Cob(II)yrinate a,c diamide => Adenosyl cobyrinate a,c diamide. 2 ATP + 2 Cob(II)yrinate a,c diamide + [Reduced NADPH---hemoprotein reductase] <=> 2 Triphosphate + 2 Adenosyl cobyrinate a,c diamide + [Oxidized NADPH---hemoprotein reductase] (R12184, EC 2.5.1.17). Catalysed by cob(I)alamin adenosyltransferase: PSPPH_4096; cob(I)alamin adenosyltransferase: cobO (PSPPH_3702).
(2) Adenosyl cobyrinate a,c diamide => Adenosyl cobyrinate hexaamide. Adenosyl cobyrinate a,c diamide + 4 L-Glutamine + 4 ATP + 4 H2O <=> Adenosyl cobyrinate hexaamide + 4 L-Glutamate + 4 Orthophosphate + 4 ADP (R05225, EC 6.3.5.10). Catalysed by adenosylcobyric acid synthase: cobQ (PSPPH_3697).
(3) Adenosyl cobyrinate hexaamide => Adenosyl cobinamide. ATP + Adenosyl cobyrinate hexaamide + (R)-1-Aminopropan-2-ol <=> ADP + Orthophosphate + Adenosyl cobinamide (R07302, EC 6.3.1.10). Catalysed by cobalamin biosynthesis protein CobC: PSPPH_3698; adenosylcobinamide-phosphate synthase: cobD (PSPPH_3699).
(4) Adenosyl cobinamide => Adenosyl cobinamide phosphate. Adenosyl cobinamide + ATP <=> Adenosyl cobinamide phosphate + ADP (R05221, EC 2.7.1.156). Catalysed by adenosylcobinamide kinase / adenosylcobinamide-phosphate guanylyltransferase: cobP (PSPPH_3696). Alternatively: Adenosyl cobinamide + GTP <=> Adenosyl cobinamide phosphate + GDP (R06558, EC 2.7.1.156). Catalysed by adenosylcobinamide kinase / adenosylcobinamide-phosphate guanylyltransferase: cobP.
- Alternative to steps 3-4: Adenosyl cobyrinate hexaamide => Adenosyl cobinamide phosphate. Adenosyl cobyrinate hexaamide + D-1-Aminopropan-2-ol O-phosphate + ATP <=> Adenosyl cobinamide phosphate + ADP + Orthophosphate (R06529, EC 6.3.1.10). Catalysed by cobalamin biosynthesis protein CobC: PSPPH_3698; adenosylcobinamide-phosphate synthase: cobD.
(5) Adenosyl cobinamide phosphate => Adenosine-GDP-cobinamide. Adenosyl cobinamide phosphate + GTP <=> Adenosine-GDP-cobinamide + Diphosphate (R05222, EC 2.7.7.62). Catalysed by adenosylcobinamide kinase / adenosylcobinamide-phosphate guanylyltransferase: cobP.
(6) New starting compound: Dimethylbenzimidazole => N1-(5-Phospho-alpha-D-ribosyl)-5,6-dimethylbenzimidazole. Nicotinate D-ribonucleotide + Dimethylbenzimidazole <=> Nicotinate + N1-(5-Phospho-alpha-D-ribosyl)-5,6-dimethylbenzimidazole + H+ (R04148, EC 2.4.2.21). Catalysed by nicotinate-nucleotide--dimethylbenzimidazole phosphoribosyltransferase: cobT (PSPPH_3695).
(7) N1-(5-Phospho-alpha-D-ribosyl)-5,6-dimethylbenzimidazole => alpha-Ribazole. N1-(5-Phospho-alpha-D-ribosyl)-5,6-dimethylbenzimidazole + H2O <=> alpha-Ribazole + Orthophosphate (R04594, EC 3.1.3.73). Catalysed by alpha-ribazole phosphatase: PSPPH_3694.
(8) Adenosine-GDP-cobinamide + alpha-Ribazole => Cobamide coenzyme. Cobamide coenzyme + GMP <=> Adenosine-GDP-cobinamide + alpha-Ribazole (R05223, EC 2.7.8.26). Catalysed by adenosylcobinamide-GDP ribazoletransferase: cobS (PSPPH_3693).

Reaction sequence 3
(1) L-Glutamyl-tRNA(Glu) => (S)-4-Amino-5-oxopentanoate. Reaction R04109 (hemA), as in step 2 of reaction sequence 1.
(2) (S)-4-Amino-5-oxopentanoate => 5-Aminolevulinate. Reaction R02272 (PSPPH_2738, PSPPH_2771, hemL), as in step 3 of reaction sequence 1.
(3) 5-Aminolevulinate => Porphobilinogen. Reaction R00036 (hemB), as in step 4 of reaction sequence 1.
(4) Porphobilinogen => Hydroxymethylbilane. Reaction R00084 (hemC), as in step 5 of reaction sequence 1.
(5) Hydroxymethylbilane => Uroporphyrinogen III. Reaction R03165 (hemD), as in step 6 of reaction sequence 1.
(6) Uroporphyrinogen III => Precorrin 2. 2 S-Adenosyl-L-methionine + Uroporphyrinogen III <=> 2 S-Adenosyl-L-homocysteine + Precorrin 2 (R03194, EC 2.1.1.107). Catalysed by uroporphyrin-III C-methyltransferase / precorrin-2 dehydrogenase / sirohydrochlorin ferrochelatase: cysG (PSPPH_3088); uroporphyrin-III C-methyltransferase: cobA (PSPPH_2069); uroporphyrin-III C-methyltransferase: PSPPH_0065.
(7) Precorrin 2 => Sirohydrochlorin. Precorrin 2 + NAD+ <=> Sirohydrochlorin + NADH + H+ (R03947, EC 1.3.1.76). Catalysed by uroporphyrin-III C-methyltransferase / precorrin-2 dehydrogenase / sirohydrochlorin ferrochelatase: cysG.
(8) Sirohydrochlorin => Siroheme. Siroheme + 2 H+ <=> Fe2+ + Sirohydrochlorin (R02864, EC 4.99.1.4). Catalysed by uroporphyrin-III C-methyltransferase / precorrin-2 dehydrogenase / sirohydrochlorin ferrochelatase: cysG.

Reaction sequence 4 (genes listed for only part of it)
(1) Uroporphyrinogen III => Precorrin 2. Reaction R03194 (cysG, cobA, PSPPH_0065), as in step 6 of reaction sequence 3.
(2) Precorrin 2 => Sirohydrochlorin. Reaction R03947 (cysG), as in step 7 of reaction sequence 3.
(3) Sirohydrochlorin => Cobalt-sirohydrochlorin. Reaction R05807. No gene is listed for this step.
(4) Cobalt-sirohydrochlorin => Cobalt-factor III. Cobalt-sirohydrochlorin + S-Adenosyl-L-methionine <=> Cobalt-factor III + S-Adenosyl-L-homocysteine (R05808, EC 2.1.1.151). Catalysed by precorrin-2/cobalt-factor-2 C20-methyltransferase: cobI (PSPPH_4458).
(5) Cobalt-factor III => Cobalt-precorrin 4. S-Adenosyl-L-methionine + Cobalt-factor III + Reduced acceptor <=> S-Adenosyl-L-homocysteine + Cobalt-precorrin 4 + Acceptor (R11580, EC 2.1.1.272). Catalysed by cobalt-precorrin 5A hydrolase / cobalt-factor III methyltransferase / precorrin-3B C17-methyltransferase: PSPPH_4457.
(6) Cobalt-precorrin 4 => Cobalt-precorrin 5A. Cobalt-precorrin 4 + S-Adenosyl-L-methionine <=> Cobalt-precorrin 5A + S-Adenosyl-L-homocysteine (R05810, EC 2.1.1.271). Catalysed by precorrin-4/cobalt-precorrin-4 C11-methyltransferase: cobM (PSPPH_2221).
(7) Cobalt-precorrin 5A => Cobalt-precorrin 5B. Cobalt-precorrin 5A + H2O <=> Cobalt-precorrin 5B + Acetaldehyde (R07772, EC 3.7.1.12). Catalysed by cobalt-precorrin 5A hydrolase: PSPPH_2222; cobalt-precorrin 5A hydrolase / cobalt-factor III methyltransferase / precorrin-3B C17-methyltransferase: PSPPH_4457.
(8) Cobalt-precorrin 5B => Cobalt-precorrin 6. Cobalt-precorrin 5B + S-Adenosyl-L-methionine <=> Cobalt-precorrin 6 + S-Adenosyl-L-homocysteine (R07773, EC 2.1.1.195). Catalysed by cobalt-precorrin-5B (C1)-methyltransferase: cbiD (PSPPH_4462).
(9) Cobalt-precorrin 6 => Cobalt-dihydro-precorrin 6. Cobalt-precorrin 6 + NADH + H+ <=> Cobalt-dihydro-precorrin 6 + NAD+ (R05812, EC 1.3.1.106). Catalysed by precorrin-6A/cobalt-precorrin-6A reductase: PSPPH_4463.
(10) Cobalt-dihydro-precorrin 6 => Cobalt-precorrin 7. Cobalt-dihydro-precorrin 6 + S-Adenosyl-L-methionine <=> Cobalt-precorrin 7 + S-Adenosyl-L-homocysteine + CO2 (R07774, EC 2.1.1.196). Catalysed by precorrin-6B C5,15-methyltransferase / cobalt-precorrin-6B C5,C15-methyltransferase: cobL (PSPPH_4461).
(11) Cobalt-precorrin 7 => Cobalt-precorrin 8. Cobalt-precorrin 7 + S-Adenosyl-L-methionine <=> Cobalt-precorrin 8 + S-Adenosyl-L-homocysteine (R07775, EC 2.1.1.289). Catalysed by precorrin-6B C5,15-methyltransferase / cobalt-precorrin-6B C5,C15-methyltransferase: cobL.
(12) Cobalt-precorrin 8 <=> Cobyrinate (R05814, EC 5.4.99.60). Catalysed by precorrin-8X/cobalt-precorrin-8 methylmutase: cobH (PSPPH_4459).
(13) Cobyrinate => Cob(II)yrinate a,c diamide. Cobyrinate + 2 L-Glutamine + 2 ATP + 2 H2O <=> Cob(II)yrinate a,c diamide + 2 L-Glutamate + 2 ADP + 2 Orthophosphate (R05815, EC 6.3.5.11). Catalysed by cobyrinic acid a,c-diamide synthase: PSPPH_3701.

Reaction sequence 5
(1) Uroporphyrinogen III => Precorrin 2. Reaction R03194 (cysG, cobA, PSPPH_0065), as in step 6 of reaction sequence 3.
(2) Precorrin 2 => Precorrin 3A. S-Adenosyl-L-methionine + Precorrin 2 <=> S-Adenosyl-L-homocysteine + Precorrin 3A + H+ (R03948, EC 2.1.1.130). Catalysed by precorrin-2/cobalt-factor-2 C20-methyltransferase: cobI.
(3) Precorrin 3A => Precorrin 3B. Precorrin 3A + Oxygen + NADH + H+ <=> Precorrin 3B + NAD+ + H2O (R05217, EC 1.14.13.83). Catalysed by precorrin-3B synthase: PSPPH_4460.
(4) Precorrin 3B => Precorrin 4. S-Adenosyl-L-methionine + Precorrin 3B <=> S-Adenosyl-L-homocysteine + Precorrin 4 (R05180, EC 2.1.1.131). Catalysed by cobalt-precorrin 5A hydrolase / cobalt-factor III methyltransferase / precorrin-3B C17-methyltransferase: PSPPH_4457.
(5) Precorrin 4 => Precorrin 5. S-Adenosyl-L-methionine + Precorrin 4 <=> S-Adenosyl-L-homocysteine + Precorrin 5 (R05181, EC 2.1.1.133). Catalysed by precorrin-4/cobalt-precorrin-4 C11-methyltransferase: cobM.
(6) Precorrin 5 => Precorrin 6X. Precorrin 6X + Acetate + S-Adenosyl-L-homocysteine <=> Precorrin 5 + S-Adenosyl-L-methionine + H2O (R05219, EC 2.1.1.152). Catalysed by precorrin-6A synthase: PSPPH_2598.
(7) Precorrin 6X => Precorrin 6Y. Precorrin 6Y + NADP+ <=> Precorrin 6X + NADPH + H+ (R05150, EC 1.3.1.54). Catalysed by precorrin-6A/cobalt-precorrin-6A reductase: PSPPH_4463.
(8) Precorrin 6Y => Precorrin 8X. 2 S-Adenosyl-L-methionine + Precorrin 6Y <=> 2 S-Adenosyl-L-homocysteine + Precorrin 8X + CO2 (R05149, EC 2.1.1.132). Catalysed by precorrin-6B C5,15-methyltransferase / cobalt-precorrin-6B C5,C15-methyltransferase: cobL.
(9) Precorrin 8X <=> Hydrogenobyrinate (R05177, EC 5.4.99.61). Catalysed by precorrin-8X/cobalt-precorrin-8 methylmutase: cobH.
(10) Hydrogenobyrinate => Hydrogenobyrinate a,c diamide. Hydrogenobyrinate + 2 L-Glutamine + 2 ATP + 2 H2O <=> Hydrogenobyrinate a,c diamide + 2 Orthophosphate + 2 L-Glutamate + 2 ADP (R05224, EC 6.3.5.9). Catalysed by cobyrinic acid a,c-diamide synthase: PSPPH_3701.
(11) Hydrogenobyrinate a,c diamide => Cob(II)yrinate a,c diamide. Hydrogenobyrinate a,c diamide + Cobalt ion + ATP + H2O <=> Cob(II)yrinate a,c diamide + Orthophosphate + ADP + H+ (R05227, EC 6.6.1.2). Catalysed by cobaltochelatase CobN: cobN (PSPPH_2225).

Further reactions
- Coproporphyrin III => Fe-coproporphyrin III. Fe-coproporphyrin III + 2 H+ <=> Coproporphyrin III + Fe2+ (R11329, EC 4.99.1.9). Catalysed by protoporphyrin/coproporphyrin ferrochelatase: hemH.
- Cob(I)yrinate a,c diamide => Adenosyl cobyrinate a,c diamide. Cob(I)yrinate a,c diamide + ATP <=> Adenosyl cobyrinate a,c diamide + Triphosphate (R05220, EC 2.5.1.17). Catalysed by cob(I)alamin adenosyltransferase: PSPPH_4096; cob(I)alamin adenosyltransferase: cobO.
- Uroporphyrinogen I => Coproporphyrinogen I. Uroporphyrinogen I <=> Coproporphyrinogen I + 4 CO2 (R04972, EC 4.1.1.37). Catalysed by uroporphyrinogen decarboxylase: hemE.
- Protoporphyrin => Magnesium protoporphyrin. ATP + Protoporphyrin + Magnesium cation + H2O <=> ADP + Orthophosphate + Magnesium protoporphyrin + 2 H+ (R03877, EC 6.6.1.1). Catalysed by magnesium chelatase subunit I: bchI (PSPPH_2226).
- Fe2+ => Fe3+. Oxygen + 4 Fe2+ + 4 H+ <=> 4 Fe3+ + 2 H2O (R00078, EC 1.16.3.1). Catalysed by bacterioferritin: bfr1 (PSPPH_3891), PSPPH_4493, bfr2 (PSPPH_4564).
- Heme => Heme O. Heme + H2O + trans,trans-Farnesyl diphosphate <=> Heme O + Diphosphate (R07411, EC 2.5.1.141). Catalysed by heme o synthase: cyoE (PSPPH_1214).
- Heme => Biliverdin-IX-delta + Fe2+. Heme + 3 Reduced acceptor + 3 Oxygen <=> Biliverdin-IX-delta + CO + Fe2+ + 3 Acceptor + 3 H2O (R11816, EC 1.14.99.58). Catalysed by heme oxygenase (biliverdin-IX-beta and delta-forming): PSPPH_1172.
- Heme => Biliverdin-IX-beta + Fe2+. Heme + 3 Reduced acceptor + 3 Oxygen <=> Biliverdin-IX-beta + CO + Fe2+ + 3 Acceptor + 3 H2O (R11817, EC 1.14.99.58). Catalysed by heme oxygenase (biliverdin-IX-beta and delta-forming): PSPPH_1172.
- Cob(I)alamin => Cobamide coenzyme. ATP + Cob(I)alamin <=> Triphosphate + Cobamide coenzyme (R01492, EC 2.5.1.17). Catalysed by cob(I)alamin adenosyltransferase: PSPPH_4096; cob(I)alamin adenosyltransferase: cobO.
- Cobinamide => Adenosyl cobinamide. ATP + Cobinamide <=> Triphosphate + Adenosyl cobinamide (R07268, EC 2.5.1.17). Catalysed by cob(I)alamin adenosyltransferase: PSPPH_4096; cob(I)alamin adenosyltransferase: cobO.

Name of this pathway: Porphyrin metabolism - Pseudomonas savastanoi pv. phaseolicola 1448A
KEGG pathway psp00860
Class: Metabolism > Metabolism of cofactors and vitamins

Modules complete in this genome
- Heme biosynthesis, plants and bacteria, glutamate => heme (M00121)
- Cobalamin biosynthesis, cobyrinate a,c-diamide => cobalamin (M00122)
- Siroheme biosynthesis, glutamyl-tRNA => siroheme (M00846)
